EMBL GEMs Bacillus methanolicus MGA3: 4 hydroxyphenylacetate catabolism
Organism: Bacillus methanolicus MGA3
7 reactions and 1 gene.
The model file names no subsystems; reactions are grouped by the subsystem or pathway that their identifiers have in BiGG, VMH, KEGG or MetaCyc, so a group may be only a fragment of its pathway.

1. 4 hydroxyphenylacetate 3 monooxygenase FADH2, EC 1.14.14.9
   FADH2 + O2 + 4-Hydroxyphenylacetate => FAD + H2O + 3-4-Dihydroxyphenylacetate  (cytosol)

2. 3 4 dihydroxyphenylacetate 2 3 dioxygenase, EC 1.13.11.15
   O2 + 3-4-Dihydroxyphenylacetate => H+ + 2-Hydroxy-5-carboxymethylmuconate-Semialdehyde  (cytosol)

3. 4 carboxy 2 hydroxymuconate 6 semialdehyde dehydrogenase, EC 1.2.1.60
   H2O + NAD+ + 2-Hydroxy-5-carboxymethylmuconate-Semialdehyde => 2 H+ + NADH + 5-Carboxymethyl-2-hydroxymuconate  (cytosol)

4. 5 carboxymethyl 2 hydroxymuconate delta isomerase, EC 5.3.3.10
   5-Carboxymethyl-2-hydroxymuconate => 5-Carboxy-2-oxohept-3-enedioate  (cytosol)

5. 5 carboxy 2 oxohept 3 enedioate decarboxylation
   H+ + 5-Carboxy-2-oxohept-3-enedioate => CO2 + 2-Hydroxyhepta-2-4-dienedioate  (cytosol)
   Genes: WP_004433508.1

6. 2hh24dd hydratase
   H2O + 2-Hydroxyhepta-2-4-dienedioate => 4-Hydroxy-2-ketopimelate  (cytosol)

7. 4h2kpi Lyase, EC 4.1.2.52
   4-Hydroxy-2-ketopimelate => Pyruvate + Succinic semialdehyde  (cytosol)